Gut microbiome atlas model msp_1607c: Pyrimidine metabolism
Organism: unclassified Olsenella (metagenomic species pangenome msp_1607c)
18 reactions.
The model file names no subsystems; reactions are grouped by the subsystem or pathway that their identifiers have in BiGG, VMH, KEGG or MetaCyc, so a group may be only a fragment of its pathway.

- H2O + CMP → Phosphate + H+ + Cytidine in the cytosol. Cytidine-5'-monophosphate phosphohydrolase (EC 3.1.3.5, 3.1.3.5), no gene assigned.
- ATP + CMP ⇌ ADP + CDP in the cytosol. ATP:CMP phosphotransferase (EC 2.7.4.14), no gene assigned.
- H2O + ATP + L-Glutamine + UTP → ADP + Phosphate + L-Glutamate + CTP + 2 H+ in the cytosol. UTP:ammonia ligase(ADP-forming) (EC 6.3.4.2), no gene assigned.
- H2O + 2 ATP + L-Glutamine + H2CO3 → 2 ADP + Phosphate + L-Glutamate + H+ + Carbamoylphosphate in the cytosol. Carbon-dioxide:L-glutamine amido-ligase (ADP-forming, (EC 6.3.5.5), no gene assigned.
- PRPP + Orotate → PPi + Orotidylic acid in the cytosol. Orotidine-5'-phosphate:pyrophosphate phosphoribosyltransferase (EC 2.4.2.10), no gene assigned.
- H2O + S-Dihydroorotate ⇌ H+ + N-Carbamoyl-L-aspartate in the cytosol. (S)-Dihydroorotate amidohydrolase (EC 3.5.2.3), no gene assigned.
- ATP + dTMP ⇌ ADP + dTDP in the cytosol. ATP:dTMP phosphotransferase (EC 2.7.4.12, 2.7.4.9), no gene assigned.
- H2O + dUTP → PPi + dUMP in the cytosol. dUTP nucleotidohydrolase (EC 3.6.1.19, 3.6.1.23), no gene assigned.
- H2O + dUMP → Phosphate + H+ + Deoxyuridine in the cytosol. 5'-nucleotidase (dUMP) (EC 3.1.3.5, 3.1.3.5), no gene assigned.
- ATP + Deoxyuridine → ADP + dUMP in the cytosol. ATP:deoxyuridine 5'-phosphotransferase (EC 2.7.1.21), no gene assigned.
- Phosphate + H+ + Deoxyuridine ⇌ Uracil + deoxyribose-1-phosphate in the cytosol. deoxyuridine:orthophosphate 2-deoxy-D-ribosyltransferase (EC 2.4.2.1, 2.4.2.4, 2.4.2.23, 2.4.2.2), no gene assigned.
- Uracil + PRPP → PPi + UMP in the cytosol. UMP:pyrophosphate phosphoribosyltransferase (EC 2.4.2.9), no gene assigned.
- ATP + UMP ⇌ ADP + UDP in the cytosol. ATP:nucleoside-phosphate phosphotransferase (EC 2.7.4.4, 2.7.4.14, 2.7.4.22, 2.7.4.-), no gene assigned.
- H2O + UMP → Phosphate + H+ + Uridine in the cytosol. Uridine 5'-monophosphate phosphohydrolase (EC 3.1.3.5, 3.1.3.5), no gene assigned.
- H2O + Hydrouracil → H+ + 3-Ureidopropanoate in the cytosol. 5,6-Dihydrouracil amidohydrolase (EC 3.5.2.2), no gene assigned.
- H2O + Dihydrothymine → H+ + 3-Ureidoisobutyrate in the cytosol. 5,6-Dihydrothymine amidohydrolase (EC 3.5.2.2), no gene assigned.
- NADP + trdrd → NADPH + H+ + trdox in the cytosol. TRDR (EC 1.6.4.5, 1.8.1.9), no gene assigned.
- UDP + trdrd → H2O + dUDP + trdox in the cytosol. 2'-Deoxyuridine 5'-diphosphate:oxidized-thioredoxin (EC 1.17.4.1), no gene assigned.